Guanine degradation in Edolisoma coerulescens

Class: Purine metabolism. Proteins placed by automatic annotation (unreviewed entries).

Sub-pathway: xanthine from guanine
Step 1 of 1: guanine deaminase (EC 3.5.4.3). Genes: Gda (EDOCOE_R05735, A0A7K9NDE7)
  guanine + H2O + H(+) = xanthine + NH4(+) [RHEA:14665]
